Organism: Marisediminitalea lipolytica. Proteins placed by automatic annotation (unreviewed entries).

Member: galactokinase (EC 2.7.1.6). Genes: galK (BFC17_08515, A0A1E8FJP4)
  alpha-D-galactose + ATP = alpha-D-galactose 1-phosphate + ADP + H(+) [RHEA:13553]
Member: UDP-glucose--hexose-1-phosphate uridylyltransferase (EC 2.7.7.12). Genes: BFC17_08520 (A0A1E8FJQ8)
  alpha-D-galactose 1-phosphate + UDP-alpha-D-glucose = alpha-D-glucose 1-phosphate + UDP-alpha-D-galactose [RHEA:13989]
Member: UDP-glucose 4-epimerase (EC 5.1.3.2). Genes: BFC17_05415 (A0A1E8FAR7)
  UDP-alpha-D-glucose = UDP-alpha-D-galactose [RHEA:22168]

Pathway: galactose metabolism (carbohydrate metabolism) in Marisediminitalea lipolytica.
